Organism: Duncaniella freteri. Proteins placed by automatic annotation (unreviewed entries).

Sub-pathway: dUMP from dCTP (dUTP route)
Step 2 of 2: dUTP diphosphatase (EC 3.6.1.23). Genes: dut (EZ315_04430, A0A4Z0V6M7)
  dUTP + H2O = dUMP + diphosphate + H(+) [RHEA:10248]

Pathway: dUMP biosynthesis (pyrimidine metabolism) in Duncaniella freteri.
